Organism: Quercus lobata
Source: MapMan bin assignment (PLAZA 5.0)

Component DDP (2):
LOC115980073, QL01p018031

Component MSI3 (2):
- QL11p050254
- QL93p0284_0007

MapMan bin: Chromatin organisation > nucleosome remodeling > ISWI chromatin remodeling complexes > ISWI-CDM complex
Identifier: 12.4.2.2
Parent bin: Chromatin organisation > nucleosome remodeling > ISWI chromatin remodeling complexes
Child terms with annotated genes: Chromatin organisation > nucleosome remodeling > ISWI chromatin remodeling complexes > ISWI-CDM complex > component DDP (2); Chromatin organisation > nucleosome remodeling > ISWI chromatin remodeling complexes > ISWI-CDM complex > component MSI3 (2)
